A KEGG organism pathway
Organism: Helicoverpa armigera (cotton bollworm) (Eukaryotes > Animals > Insects > Lepidoptera)
The steps and any description are KEGG's general ones. This genome's genes are matched to them by orthology.

[Genes]
  Prosalpha6 (110380831): proteasome subunit alpha type-1 isoform X2 [K02725; EC 3.4.25.1]
  Prosalpha2 (110383494): proteasome subunit alpha type-2 [K02726; EC 3.4.25.1]
  Prosalpha7 (110382539): proteasome subunit alpha type-3 [K02727; EC 3.4.25.1]
  Prosalpha3 (110370597): proteasome subunit alpha type-4 [K02728; EC 3.4.25.1]
  Prosalpha5 (110383197): proteasome subunit alpha type-5 [K02729; EC 3.4.25.1]
  110375964: proteasome subunit alpha type-6 [K02730; EC 3.4.25.1]
  Prosalpha4 (110373136): proteasome subunit alpha type-7-1 [K02731; EC 3.4.25.1]
  110381035: proteasome subunit alpha type-7-1 [K02731; EC 3.4.25.1]
  Prosbeta6 (110376295): proteasome subunit beta type-1 [K02732; EC 3.4.25.1]
  Prosbeta4 (110376490): proteasome subunit beta type-2 [K02734; EC 3.4.25.1]
  110381846: proteasome subunit beta type-2 [K02734; EC 3.4.25.1]
  Prosbeta3 (110384282): proteasome subunit beta type-3 [K02735; EC 3.4.25.1]
  Prosbeta7 (110373792): proteasome subunit beta type-4 [K02736; EC 3.4.25.1]
  Prosbeta5 (110377629): proteasome subunit beta type-5 [K02737; EC 3.4.25.1]
  Prosbeta1 (110370283): proteasome subunit beta type-6 [K02738; EC 3.4.25.1]
  Prosbeta2 (110373086): proteasome subunit beta type-7 [K02739; EC 3.4.25.1]
  Rpn1 (110372774): 26S proteasome regulatory subunit N1 [K03028]
  Rpn10 (110377787): 26S proteasome non-ATPase regulatory subunit 4 [K03029]
  Rpn11 (110382794): 26S proteasome non-ATPase regulatory subunit 14 [K03030]
  Rpn12 (110369872): 26S proteasome regulatory subunit N12 [K03031]
  Rpn2 (110372138): 26S proteasome regulatory subunit N2 [K03032]
  Rpn3 (110371900): 26S proteasome regulatory subunit N3 [K03033]
  Rpn5 (110376888): 26S proteasome non-ATPase regulatory subunit 12 [K03035]
  Rpn6 (110374912): 26S proteasome regulatory subunit N6 [K03036]
  Rpn7 (110371917): 26S proteasome regulatory subunit N7 [K03037]
  Rpn8 (126056724): 26S proteasome regulatory subunit N8 [K03038]
  Rpn9 (110377839): 26S proteasome regulatory subunit N9 [K03039]
  Rpt1 (110380075): 26S proteasome regulatory subunit T1 [K03061]
  Rpt2 (110373434): 26S proteasome regulatory subunit T2 [K03062]
  Rpt3 (110384597): 26S proteasome regulatory subunit T3 [K03063]
  Rpt4 (110382610): 26S proteasome regulatory subunit T4 [K03064]
  Rpt5 (110379244): 26S proteasome regulatory subunit T5 [K03065]
  Rpt6 (110383163): 26S proteasome regulatory subunit T6 [K03066]
  Rpn13 (110378917): 26S proteasome regulatory subunit N13 [K06691]
  110376613: 26S proteasome regulatory subunit N4 [K06693]
  REG (110374691): proteasome activator subunit 3 (PA28 gamma) [K06698]
  110379587: proteasome activator subunit 4 [K06699]
  PI31 (110372925): proteasome inhibitor subunit 1 (PI31) [K06700]
  Pomp (110377324): proteasome maturation protein [K11599]

This pathway is Proteasome - Helicoverpa armigera (cotton bollworm).
KEGG pathway haw03050
Class: Genetic Information Processing > Folding, sorting and degradation
